Clusters of the STRING functional association network
Organism: Drosophila melanogaster

CHRAC, and NURF complex: Nurf-38, Acf, Iswi, Chrac-14, E(bx), Chrac-16
Mixed, incl. Brahma complex, and Structural constituent of pupal chitin-based cuticle: Bap111, BCL7-like, retn, Lcp9, Non2, Bap60, Lcp65Ag3, Cpr78Cc, Edg78E, Cpr78Ca, Snr1, CG7154, Edg84A, mor, Edg91, polybromo, dmrt99B, d4, Bap170, Bap55, Cpr47Ed, Lcp4, osa, CG15308, CG32249, CG13203, brm, CG11873, Lcp3, Lcp2, Lcp65Ad, e(y)3, CG6329, CG10555, Act5C, tth
Brahma complex, and Chitin-binding type R&R consensus: Bap111, BCL7-like, Lcp9, Non2, Bap60, Lcp65Ag3, Cpr78Cc, Cpr78Ca, Snr1, CG7154, mor, polybromo, d4, Bap170, Bap55, Cpr47Ed, Lcp4, osa, CG15308, CG32249, CG13203, brm, CG11873, Lcp3, Lcp2, e(y)3, CG10555, Act5C, tth
Brahma complex, and SWIB domain: Bap111, BCL7-like, Non2, Bap60, Cpr78Ca, Snr1, CG7154, mor, polybromo, d4, Bap170, Bap55, Cpr47Ed, osa, CG13203, brm, CG11873, e(y)3, CG10555, Act5C, tth
Brahma complex: Bap111, Non2, Bap60, Snr1, CG7154, mor, polybromo, d4, Bap170, Bap55, osa, CG13203, brm, CG11873, e(y)3, Act5C
Brahma complex: Bap111, Bap60, Snr1, CG7154, mor, polybromo, Bap170, Bap55, brm, e(y)3
SWI/SNF complex: Bap111, Bap60, mor, Bap55, brm
Larval chitin-based cuticle development, and Chitin-binding type R&R consensus: Lcp9, Lcp65Ag3, Lcp4, Lcp3, Lcp2
HDACs deacetylate histones, and Sin3-type complex: CG13367, CG3815, Hmg-2, CG4707, Brms1, Sap130, CG15439, CG15356, CG10366, CG6254, CG7379, CG15073, CG8388, Mi-2, MEP-1, CG31875, Sin3A, CG14220, htk, MTA1-like, CDK2AP1, simj, MBD-like, Sap30, lid
NuRD complex, and HDACs deacetylate histones: CG4707, CG10366, CG6254, CG15073, CG8388, Mi-2, MEP-1, CG31875, MTA1-like, CDK2AP1, simj, MBD-like
NuRD complex: Mi-2, MEP-1, MTA1-like, simj, MBD-like
HDACs deacetylate histones: CG4707, CG10366, CG6254, CG15073, CG8388
Sin3-type complex: CG13367, CG3815, Brms1, Sap130, CG15356, CG7379, Sin3A, CG14220, htk, Sap30, lid
Sin3-type complex: Brms1, Sap130, CG7379, Sin3A, CG14220, Sap30
Transcription initiation from RNA polymerase II promoter, and RNA polymerase II, core complex: TfIIA-S-2, Cdk7, Xpd, Tbp, TfIIEbeta, RpII215, CG8117, caz, Taf8, Taf6, mrn, TfIIEalpha, hay, can, Taf2, Taf12L, Taf10, Tfb4, sa, Rpb8, CycH, Ssl1, RpII18, Taf11, Rpb11, Taf13, TfIIFalpha, Taf7, TfIIFbeta, Taf12, CG31344, Rpb7, TfIIA-S, Rpb10, TfIIA-L, Tfb1, Taf5, Mat1, bip2, Rpb12, Taf4, nht, Trf2, Tfb5, Taf1, ear, TfIIB, Fcp1, mia, RpII15
RNA Pol II CTD phosphorylation and interaction with CE, and Transcription factor IIA, beta-barrel: TfIIA-S-2, Cdk7, Xpd, TfIIEbeta, RpII215, CG8117, mrn, TfIIEalpha, hay, Tfb4, Rpb8, CycH, Ssl1, RpII18, Rpb11, TfIIFalpha, TfIIFbeta, CG31344, Rpb7, TfIIA-S, Rpb10, TfIIA-L, Tfb1, Mat1, Rpb12, Tfb5, Fcp1, RpII15
RNA Pol II CTD phosphorylation and interaction with CE: Cdk7, Xpd, TfIIEbeta, RpII215, CG8117, mrn, TfIIEalpha, hay, Tfb4, Rpb8, CycH, Ssl1, RpII18, Rpb11, Rpb7, Rpb10, Tfb1, Mat1, Rpb12, Tfb5, RpII15
Transcription factor TFIIH holo complex: Cdk7, Xpd, TfIIEbeta, TfIIEalpha, hay, Tfb4, CycH, Ssl1, Tfb1, Mat1
protein-DNA complex remodeling: Xpd, hay, Tfb4, Ssl1, Tfb1
RNA polymerase II, core complex: Rpb8, Rpb11, Rpb7, Rpb10, Rpb12
Transcription factor TFIID complex: Taf8, Taf6, can, Taf2, Taf12L, Taf10, sa, Taf11, Taf13, Taf7, Taf12, Taf5, bip2, Taf4, nht, Trf2, Taf1, mia
Transcription factor TFIID complex: Taf8, Taf6, Taf2, Taf10, Taf11, Taf13, Taf7, Taf12, Taf5, bip2, Taf4, nht, Taf1
RNA polymerase II preinitiation complex assembly, and TAF homology: Taf6, Taf2, Taf11, Taf13, Taf7, Taf4, Taf1
Mediator complex: MED22, MED18, MED16, MED23, MED30, kto, MED11, Cdk8, MED24, MED4, MED15, MED1, MED27, MED31, MED6, MED7, CycC, MED17, MED25, MED28, MED8, ix, MED26, skd, MED21, CG32971, MED9, MED20, MED10, MED14, MED19
Mediator complex: MED22, MED18, MED16, MED23, MED30, kto, MED11, Cdk8, MED4, MED15, MED1, MED31, MED6, MED7, CycC, MED17, MED25, MED8, MED26, skd, MED21, MED9, MED20, MED10, MED14, MED19
Mediator complex: MED22, MED18, MED30, MED11, MED4, MED15, MED1, MED31, MED6, MED7, MED17, MED8, MED26, MED21, MED20, MED10, MED14, MED19
Core mediator complex, and Mediator of RNA polymerase II transcription subunit 22: MED22, MED18, MED30, MED11, MED31, MED6, MED7, MED17, MED8, MED20, MED10, MED14
Core mediator complex, and Mediator of RNA polymerase II transcription subunit 22: MED22, MED18, MED11, MED17, MED8, MED20
Transcription elongation factor complex: Spt6, NELF-B, Ser7, Cdk9, CG9899, Ice1, Ssrp, Ctr9, dre4, TH1, CG6244, Nelf-E, lilli, CG12674, Cdk12, Atu, Rpb3, Sbf, CG10887, Ice2, EloA, tplus3a, tplus3b, Spt5, CG6220, spt4, Eaf, Spn43Ab, CG40228, CG8229, hyx, gus, Nelf-A, TfIIS, CycT, atms, CG9915, Rtf1, CycK, Su(Tpl), vas
Transcription elongation factor complex: Spt6, NELF-B, Cdk9, CG9899, Ice1, Ssrp, Ctr9, dre4, TH1, CG6244, Nelf-E, lilli, CG12674, Atu, Rpb3, Sbf, CG10887, Ice2, EloA, tplus3a, tplus3b, Spt5, CG6220, spt4, Eaf, CG40228, CG8229, hyx, Nelf-A, TfIIS, CycT, atms, CG9915, Rtf1, Su(Tpl)
Cdc73/Paf1 complex, and FACT complex: Spt6, CG9899, Ssrp, Ctr9, dre4, CG12674, Atu, Rpb3, CG10887, tplus3a, tplus3b, Spt5, CG6220, spt4, hyx, TfIIS, atms, CG9915, Rtf1
Cdc73/Paf1 complex, and FACT complex: CG9899, Ssrp, Ctr9, dre4, Atu, Rpb3, Spt5, CG6220, spt4, hyx, atms, Rtf1
FACT complex, and DSIF complex: Ssrp, dre4, Rpb3, Spt5, spt4, atms
Super elongation complex, and NELF complex: NELF-B, Cdk9, Ice1, TH1, Nelf-E, lilli, Ice2, EloA, Eaf, CG8229, Nelf-A, CycT, Su(Tpl)
Super elongation complex: Ice1, Ice2, Eaf, CG8229, Su(Tpl)
Peptidase M24, methionine aminopeptidase, and Peptide deformylase: Nmt, und, CG5188, CG31278, CG13630
GPN-loop GTPase, and RNA polymerase Rpb2, domain 5: CG3704, CG32104, cass, CG2656, RpII140, CG10222
RNA 3-end processing, and RAI1-like: su(sable), IntS4, IntS1, snama, CG9018, Ythdc1, IntS10, nonA, Rai1, IntS2, Ssu72, Pep, IntS9, defl, ZC3H3, Cpsf6, CG3515, IntS14, Clp, CG5274, CG13251, Wdr33, Sym, Fip1, Rat1, CG5181, omd, asun, CstF64, Cpsf73, IntS12, Cpsf100, IntS11, CstF50, IntS8, cbc, cuff, Pabp2, Cpsf160, Cpsf5, IntS3, CG34323, CG4266, CG7504, Pcf11, CG42337, su(f), hrg, swm, IntS6, CG13931, CG15160, CG42374
RNA 3-end processing, and RAI1-like: su(sable), IntS4, IntS1, snama, CG9018, Ythdc1, IntS10, Rai1, IntS2, Ssu72, IntS9, defl, Cpsf6, CG3515, IntS14, Clp, CG5274, CG13251, Wdr33, Sym, Fip1, Rat1, CG5181, omd, asun, CstF64, Cpsf73, IntS12, Cpsf100, IntS11, CstF50, IntS8, cbc, cuff, Cpsf160, Cpsf5, IntS3, CG34323, CG4266, CG7504, Pcf11, CG42337, su(f), hrg, IntS6, CG13931, CG15160, CG42374
Integrator complex, and mRNA cleavage factor complex: su(sable), IntS4, IntS1, snama, Ythdc1, IntS10, IntS2, Ssu72, IntS9, defl, Cpsf6, CG3515, IntS14, Clp, CG5274, Wdr33, Sym, Fip1, CG5181, omd, asun, CstF64, Cpsf73, IntS12, Cpsf100, IntS11, CstF50, IntS8, cbc, Cpsf160, Cpsf5, IntS3, Pcf11, su(f), hrg, IntS6, CG42374
